Protoporphyrin-IX biosynthesis in Clavispora lusitaniae ATCC 42720

Class: Porphyrin-containing compound metabolism. Proteins placed by automatic annotation (unreviewed entries).

Sub-pathway: 5-aminolevulinate from glycine
Step 1 of 1: 5-aminolevulinate synthase (EC 2.3.1.37). Genes: CLUG_03673 (C4Y689)
  succinyl-CoA + glycine + H(+) = 5-aminolevulinate + CO2 + CoA [RHEA:12921]

Sub-pathway: coproporphyrinogen-III from 5-aminolevulinate
Step 1 of 4: porphobilinogen synthase (EC 4.2.1.24). Genes: CLUG_01887 (C4Y105)
  2 5-aminolevulinate = porphobilinogen + 2 H2O + H(+) [RHEA:24064]

Sub-pathway: protoporphyrin-IX from protoporphyrinogen-IX
Step 1 of 1: protoporphyrinogen oxidase (EC 1.3.3.4). Genes: CLUG_03853 (C4Y6R9)
  protoporphyrinogen IX + 3 O2 = protoporphyrin IX + 3 H2O2 [RHEA:25576]

Not placed at a step:
Other members. Genes: CLUG_00610 (C4XXD7), CLUG_04597 (C4Y8R9), CLUG_05121 (C4Y9Q0)
